Cytoskeleton in muscle cells - Polyergus mexicanus
KEGG pathway pmec04820
Organism: Polyergus mexicanus (Eukaryotes > Animals > Insects > Hymenoptera)
Derived from the reference map by orthology, which does not show that the pathway is active here.
Class: Cellular Processes > Cell motility

[Genes]
  138938520: collagen alpha-1(XI) chain [K19721]
  138938329: collagen alpha-1(IX) chain [K08131]
  Tsp (138939094): (RefSeq) cartilage oligomeric matrix protein [K04659]
  138935123: fibrillin-2 [K06825]
  138937408: fibrillin-2 [K23342]
  Col4a1 (138936251): (RefSeq) collagen alpha-1(IV) chain [K06237]
  138936252: collagen alpha-1(IV) chain isoform X1 [K06237]
  138944915: collagen alpha-1(III) chain-like [K06237]
  138944375: fibrillin-1 [K17307]
  Ndg (138937730): (RefSeq) nidogen isoform X1 [K06826]
  Sdc (138934367): (RefSeq) syndecan isoform X1 [K16336]
  138942425: agrin isoform X1 [K06254]
  Wb (138933500): (RefSeq) laminin subunit alpha-1 isoform X1 [K05637]
  Mew (138931994): (RefSeq) integrin alpha-PS1 isoform X1 [K06583]
  138939797: integrin alpha-9 [K06585]
  138939914: integrin beta-PS isoform X1 [K05719]
  Mys (138945213): (RefSeq) integrin beta-PS isoform X1 [K05719]
  Rhea (138939598): (RefSeq) talin-2 isoform X1 [K06271]
  138934374: actin, clone 403 [K05692]
  138937369: actin related protein 1 [K05692]
  138940892: actin-5, muscle-specific [K05692]
  138940893: actin-5, muscle-specific [K05692]
  138940894: actin, muscle [K05692]
  138939081: uncharacterized protein isoform X1 [K06265]
  Scgalpha (138934508): (RefSeq) alpha-sarcoglycan isoform X1 [K27061]
  Scgbeta (138934464): (RefSeq) beta-sarcoglycan [K12566]
  Scgdelta (138942634): (RefSeq) zeta-sarcoglycan isoform X1 [K12563]
  138935729: LOW QUALITY PROTEIN: uncharacterized protein [K22194]
  Syn1 (138931662): (RefSeq) beta-1-syntrophin isoform X1 [K24064]
  138933351: sodium/potassium-transporting ATPase subunit alpha [K01539; EC 7.2.2.13]
  Atpalpha (138945021): (RefSeq) sodium/potassium-transporting ATPase subunit alpha isoform X1 [K01539; EC 7.2.2.13]
  138932760: sodium/potassium-transporting ATPase subunit beta-2-like [K01540]
  138932829: sodium/potassium-transporting ATPase subunit beta-2 [K01540]
  138932830: sodium/potassium-transporting ATPase subunit beta-2 [K01540]
  138945062: sodium/potassium-transporting ATPase subunit beta-1-like isoform X1 [K01540]
  Alpha-spec (138937396): (RefSeq) spectrin alpha chain isoform X1 [K06114]
  Beta-spec (138935647): (RefSeq) spectrin beta chain isoform X1 [K06115]
  Kst (138940279): (RefSeq) spectrin beta chain, non-erythrocytic 5 isoform X1 [K06115]
  138941551: muscle LIM protein Mlp84B isoform X1 [K09377]
  Mhc (138933849): (RefSeq) myosin heavy chain, muscle isoform X1 [K17751]
  Zip (138933465): (RefSeq) myosin heavy chain, non-muscle isoform X1 [K10352]
  Tpnt (138939070): (RefSeq) troponin T, skeletal muscle isoform X1 [K12046]
  138939473: troponin I-like isoform X1 [K12044]
  Tm2 (138939839): (RefSeq) tropomyosin-1 [K10373]
  Tm1 (138940320): (RefSeq) uncharacterized protein Tm1 isoform X1 [K10373]
  138940863: tropomyosin-2 [K10374]
  Sls (138938685): (RefSeq) titin isoform X1 [K12567; EC 2.7.11.1]
  138939501: muscle M-line assembly protein unc-89-like [K12567; EC 2.7.11.1]
  Zasp66 (138939815): (RefSeq) PDZ and LIM domain protein 3 isoform X1 [K23353]
  Cpa (138935604): (RefSeq) F-actin-capping protein subunit alpha [K10364]
  Cpb (138937330): (RefSeq) F-actin-capping protein subunit beta [K10365]
  138939640: PDZ and LIM domain protein 5 isoform X1 [K19867]
  Tmod (138931887): (RefSeq) tropomodulin isoform X1 [K10370]
  Frl (138935494): (RefSeq) formin-like protein isoform X1 [K23957]
  Form3 (138941407): (RefSeq) uncharacterized protein Form3 [K23958]
  Daam (138942546): (RefSeq) disheveled-associated activator of morphogenesis 1 isoform X1 [K04512]
  Dia (138940264): (RefSeq) protein diaphanous isoform X1 [K05741]
  138936858: formin-2 isoform X1 [K02184]
  138937841: enolase [K01689; EC 4.2.1.11]
  Eno (138942558): (RefSeq) enolase [K01689; EC 4.2.1.11]
  138932899: ankyrin-2 isoform X1 [K09255]
  138936326: ankyrin-2 isoform X1 [K09255]
  Ampdeam (138937736): (RefSeq) AMP deaminase 2 isoform X1 [K01490; EC 3.5.4.6]
  Msp300 (138932591): (RefSeq) muscle-specific protein 300 kDa isoform X1 [K19326]
  Tmem43 (138945273): (RefSeq) transmembrane protein 43 homolog isoform X1 [K27488]
  Lbr (138935754): (RefSeq) delta(14)-sterol reductase TM7SF2 [K19532; EC 1.3.1.70]
  138938802: lamin Dm0 isoform X1 [K07611]
